Glycerol degradation via glycerol kinase pathway in Methylocystis parvus

Class: Polyol metabolism. Proteins placed by automatic annotation (unreviewed entries).

Sub-pathway: sn-glycerol 3-phosphate from glycerol
Step 1 of 1: glycerol kinase (EC 2.7.1.30). Genes: glpK (F7D14_06930, A0A6B8M4I3)
  glycerol + ATP = sn-glycerol 3-phosphate + ADP + H(+) [RHEA:21644]
